Organism: Vanilla planifolia
Source: MapMan bin assignment (PLAZA 5.0)

Genes assigned to this bin (1):
- HPP92_000811

MapMan bin: Cell wall organisation > cutin and suberin > cuticular lipid formation > alkane-forming pathway > CER1-CER3 alkane-forming complex > electron supply module > NADH:cytochrome-b5 reductase (CBR)
Identifier: 21.9.1.7.1.3.1
Parent bin: Cell wall organisation > cutin and suberin > cuticular lipid formation > alkane-forming pathway > CER1-CER3 alkane-forming complex > electron supply module
